Organism: Natranaerobius trueperi. Proteins placed by automatic annotation (unreviewed entries).

Sub-pathway: phosphatidylethanolamine from CDP-diacylglycerol
Step 2 of 2: phosphatidylserine decarboxylase (EC 4.1.1.65). Genes: psd (CDO51_01300, A0A226C2S5)
  a 1,2-diacyl-sn-glycero-3-phospho-L-serine + H(+) = a 1,2-diacyl-sn-glycero-3-phosphoethanolamine + CO2 [RHEA:20828]

Pathway: phosphatidylethanolamine biosynthesis (phospholipid metabolism) in Natranaerobius trueperi.
